Lipid metabolism > lipid degradation > fatty acid degradation > alternative beta-oxidation > monofunctional enoyl-CoA hydratase
Davidia involucrata, MapMan bin assignment (PLAZA 5.0)

Identifier: 5.7.3.3.1
Parent bin: Lipid metabolism > lipid degradation > fatty acid degradation > alternative beta-oxidation

Genes assigned to this bin (1):
- Dinv39569
